Glycerol degradation via glycerol kinase pathway in Tritonibacter multivorans

Class: Polyol metabolism. Proteins placed by automatic annotation (unreviewed entries).

Sub-pathway: sn-glycerol 3-phosphate from glycerol
Step 1 of 1: glycerol kinase (EC 2.7.1.30). Genes: glpK (TRM7557_02650, A0A0P1GX04)
  glycerol + ATP = sn-glycerol 3-phosphate + ADP + H(+) [RHEA:21644]
